UTP and CTP dephosphorylation I in Laminaria digitata
Subsystem of phaeogem Laminaria digitata MALE, a genome-scale metabolic model of Laminaria digitata. It holds 5 reactions and 52 genes.

1. UTP:ammonia ligase(ADP-forming)
   ATP + UTP + L-glutamine + H2O -> 2 H+ + ADP + phosphate + CTP + L-glutamate  (cytosol)
   Genes: (L_digitata_M_contig13205_3_1) or (L_digitata_M_contig230_4_1) or (L_digitata_M_contig46567_1_1) or (L_digitata_M_contig129917_1_1 and L_digitata_M_contig230_4_1 and L_digitata_M_contig78714_1_1 and L_digitata_M_contig13205_3_1) or (L_digitata_M_contig1119_1_1) or (L_digitata_M_contig78714_1_1) or (L_digitata_M_contig9176_1_1) or (L_digitata_M_contig129917_1_1 and L_digitata_M_contig230_4_1 and L_digitata_M_contig78714_1_1) or (L_digitata_M_contig44746_1_1 and L_digitata_M_contig152410_1_1 and L_digitata_M_contig151754_1_1) or (L_digitata_M_contig9176_1_1 and L_digitata_M_contig46567_1_1) or (L_digitata_M_contig117494_1_1 and L_digitata_M_contig116480_1_1 and L_digitata_M_contig95514_1_1 and L_digitata_M_contig140359_1_1) or (L_digitata_M_contig129917_1_1)

2. nucleoside-diphosphatase
   H2O + UDP -> UMP + H+ + phosphate  (cytosol)
   Genes: (L_digitata_M_contig28792_1_1) or (L_digitata_M_contig31923_1_1) or (L_digitata_M_contig6768_5_1) or (L_digitata_M_contig5613_1_1) or (L_digitata_M_contig12300_1_1) or (L_digitata_M_contig47269_1_3) or (L_digitata_M_contig38480_1_1) or (L_digitata_M_contig102652_1_1 and L_digitata_M_contig95822_2_1) or (L_digitata_M_contig102652_1_1 and L_digitata_M_contig47269_1_3 and L_digitata_M_contig95822_2_1 and L_digitata_M_contig12300_1_1) or (L_digitata_M_contig47269_1_3 and L_digitata_M_contig12300_1_1) or (L_digitata_M_contig31923_1_1 and L_digitata_M_contig38480_1_1) or (L_digitata_M_contig15607_1_1) or (L_digitata_M_contig6768_5_1 and L_digitata_M_contig5613_1_1) or (L_digitata_M_contig15577_2_1) or (L_digitata_M_contig38924_1_1)

3. 5'-nucleotidase
   UMP + H2O -> uridine + phosphate  (cytosol)
   Genes: (L_digitata_M_contig33262_1_1 and L_digitata_M_contig91175_1_1 and L_digitata_M_contig18553_1_1) or (L_digitata_M_contig120510_1_1 and L_digitata_M_contig50937_1_1) or (L_digitata_M_contig31910_1_1) or (L_digitata_M_contig67946_1_1) or (L_digitata_M_contig10678_1_1) or (L_digitata_M_contig3666_4_1 and L_digitata_M_contig1198_4_2) or (L_digitata_M_contig6219_6_1) or (L_digitata_M_contig127159_1_1 and L_digitata_M_contig11025_1_1) or (L_digitata_M_contig18553_1_1 and L_digitata_M_contig91175_1_1) or (L_digitata_M_contig12838_2_1) or (L_digitata_M_contig18756_1_1) or (L_digitata_M_contig91175_1_1) or (L_digitata_M_contig18553_1_1) or (L_digitata_M_contig24318_1_1) or (L_digitata_M_contig33262_1_1) or (L_digitata_M_contig57921_1_1 and L_digitata_M_contig31910_1_1) or (L_digitata_M_contig128580_2_1) or (L_digitata_M_contig1198_4_2) or (L_digitata_M_contig11025_1_1) or (L_digitata_M_contig139656_1_1) or (L_digitata_M_contig17961_1_1 and L_digitata_M_contig3909_1_1) or (L_digitata_M_contig45744_2_1) or (L_digitata_M_contig125980_1_1) or (L_digitata_M_contig109015_1_1) or (L_digitata_M_contig131105_1_1) or (L_digitata_M_contig82423_1_1)

4. nucleoside-diphosphatase
   CDP + H2O -> phosphate + CMP + H+  (cytosol)
   Genes: (L_digitata_M_contig15607_1_1) or (L_digitata_M_contig28792_1_1) or (L_digitata_M_contig31923_1_1) or (L_digitata_M_contig12300_1_1) or (L_digitata_M_contig38480_1_1) or (L_digitata_M_contig31923_1_1 and L_digitata_M_contig38480_1_1) or (L_digitata_M_contig6768_5_1 and L_digitata_M_contig5613_1_1) or (L_digitata_M_contig6768_5_1) or (L_digitata_M_contig15577_2_1) or (L_digitata_M_contig38924_1_1) or (L_digitata_M_contig5613_1_1) or (L_digitata_M_contig47269_1_3) or (L_digitata_M_contig102652_1_1 and L_digitata_M_contig95822_2_1) or (L_digitata_M_contig102652_1_1 and L_digitata_M_contig47269_1_3 and L_digitata_M_contig95822_2_1 and L_digitata_M_contig12300_1_1) or (L_digitata_M_contig47269_1_3 and L_digitata_M_contig12300_1_1)

5. 5'-nucleotidase
   CMP + H2O -> cytidine + phosphate  (cytosol)
   Genes: (L_digitata_M_contig3666_4_1 and L_digitata_M_contig1198_4_2) or (L_digitata_M_contig67946_1_1) or (L_digitata_M_contig31910_1_1) or (L_digitata_M_contig18553_1_1 and L_digitata_M_contig91175_1_1) or (L_digitata_M_contig18756_1_1) or (L_digitata_M_contig10678_1_1) or (L_digitata_M_contig24318_1_1) or (L_digitata_M_contig33262_1_1 and L_digitata_M_contig91175_1_1 and L_digitata_M_contig18553_1_1) or (L_digitata_M_contig120510_1_1 and L_digitata_M_contig50937_1_1) or (L_digitata_M_contig6219_6_1) or (L_digitata_M_contig127159_1_1 and L_digitata_M_contig11025_1_1) or (L_digitata_M_contig12838_2_1) or (L_digitata_M_contig91175_1_1) or (L_digitata_M_contig18553_1_1) or (L_digitata_M_contig33262_1_1) or (L_digitata_M_contig57921_1_1 and L_digitata_M_contig31910_1_1) or (L_digitata_M_contig128580_2_1) or (L_digitata_M_contig1198_4_2) or (L_digitata_M_contig11025_1_1) or (L_digitata_M_contig139656_1_1) or (L_digitata_M_contig17961_1_1 and L_digitata_M_contig3909_1_1) or (L_digitata_M_contig45744_2_1) or (L_digitata_M_contig125980_1_1) or (L_digitata_M_contig109015_1_1) or (L_digitata_M_contig131105_1_1) or (L_digitata_M_contig82423_1_1)